EMBL GEMs Bathymodiolus azoricus thioautotrophic gill symbiont BazSymA: Oxidative Phosphorylation
Organism: Bathymodiolus azoricus thioautotrophic gill symbiont BazSymA
17 reactions and 19 genes.
The model file names no subsystems; reactions are grouped by the subsystem or pathway that their identifiers have in BiGG, VMH, KEGG or MetaCyc, so a group may be only a fragment of its pathway.

reaction | equation | compartment | EC | gene rule | PMID
Hydrogenase (ubiquinone-8: 2 protons) | 2 H+ [cytosol] + H2 [cytosol] + Ubiquinone-8 [cytosol] → Ubiquinol-8 [cytosol] + 2 H+ [extracellular space] | several | - | WP_090718096.1 and WP_090718101.1 and WP_090718104.1 | -
Hydrogenase (ubiquinone-8: 2 protons) (periplasm) | 2 H+ [cytosol] + H2 [cytosol] + Ubiquinone-8 [cytosol] → Ubiquinol-8 [cytosol] + 2 H+ [periplasm] | several | - | WP_090718096.1 and WP_090718101.1 and WP_090718104.1 | -
NADPH Quinone Reductase (Ubiquinone-8) | H+ + Nicotinamide adenine dinucleotide phosphate - reduced + Ubiquinone-8 → Nicotinamide adenine dinucleotide phosphate + Ubiquinol-8 | cytosol | - | WP_090715781.1 | -
Nitrate reductase (Ubiquinol-8) | 2 H+ [cytosol] + Nitrate [cytosol] + Ubiquinol-8 [cytosol] → H2O [cytosol] + Nitrite [cytosol] + Ubiquinone-8 [cytosol] + 2 H+ [extracellular space] | several | - | WP_090715835.1 and WP_090715838.1 and WP_090715841.1 and WP_090715842.1 | -
Nitrite Reductase (NADH) | 5 H+ + 3 Nicotinamide adenine dinucleotide - reduced + Nitrite → 2 H2O + 3 Nicotinamide adenine dinucleotide + Ammonium | cytosol | 1.7.1.4 | - | -
Nitrate reductase (Ubiquinol-8) (periplasm) | 2 H+ [cytosol] + Nitrate [cytosol] + Ubiquinol-8 [cytosol] → H2O [cytosol] + Nitrite [cytosol] + Ubiquinone-8 [cytosol] + 2 H+ [periplasm] | several | - | WP_090715835.1 and WP_090715838.1 and WP_090715841.1 and WP_090715842.1 | -
Thioredoxin reductase (NADPH) | H+ + Nicotinamide adenine dinucleotide phosphate - reduced + Oxidized thioredoxin → Nicotinamide adenine dinucleotide phosphate + Reduced thioredoxin | cytosol | 1.8.1.9 | WP_090715548.1 or WP_090716368.1 or WP_090716417.1 or (WP_090715400.1 and WP_090715548.1) or (WP_090715548.1 and WP_090716368.1) | -
CYO1b | 0.5 O2 + 2 Ferrocytochrome c C42H53FeN8O6S2 → H2O + 2 Ferricytochrome c | cytosol | - | WP_090715171.1 and WP_090715175.1 and WP_090715178.1 and WP_090715180.1 | -
CYO1 KT | 2 H+ [cytosol] + Ubiquinol-8 [cytosol] + 2 Ferricytochrome c [cytosol] → Ubiquinone-8 [cytosol] + 2 H+ [periplasm] + 2 Ferrocytochrome c C42H53FeN8O6S2 [cytosol] | several | - | WP_090714453.1 and WP_090714457.1 and WP_090714460.1 | -
Dimethyl sulfoxide reductase (Demethylmenaquinol 8) | 2-Demethylmenaquinol 8 [cytosol] + Dimethyl sulfoxide [extracellular space] → 2-Demethylmenaquinone 8 [cytosol] + Dimethyl sulfide [extracellular space] + H2O [extracellular space] | several | - | - | -
Hydrogenase (Demethylmenaquinone-8: 2 protons) | 2-Demethylmenaquinone 8 [cytosol] + 2 H+ [cytosol] + H2 [cytosol] → 2-Demethylmenaquinol 8 [cytosol] + 2 H+ [extracellular space] | several | 1.18.99.1 | WP_090718096.1 and WP_090718101.1 and WP_090718104.1 | -
Hydrogenase (Demethylmenaquinone-8: 2 protons) (periplasm) | 2-Demethylmenaquinone 8 [cytosol] + 2 H+ [cytosol] + H2 [cytosol] → 2-Demethylmenaquinol 8 [cytosol] + 2 H+ [periplasm] | several | 1.18.99.1 | WP_090718096.1 and WP_090718101.1 and WP_090718104.1 | -
NADPH Quinone Reductase (2-Demethylmenaquinone-8) | 2-Demethylmenaquinone 8 + H+ + Nicotinamide adenine dinucleotide phosphate - reduced → 2-Demethylmenaquinol 8 + Nicotinamide adenine dinucleotide phosphate | cytosol | - | WP_090715781.1 | -
Hydrogenase (menaquinone8: 2 protons) (periplasm) | 2 H+ [cytosol] + H2 [cytosol] + Menaquinone 8 [cytosol] → Menaquinol 8 [cytosol] + 2 H+ [periplasm] | several | - | WP_090718096.1 and WP_090718101.1 and WP_090718104.1 | -
Nitrate reductase (Menaquinol-8) | 2 H+ [cytosol] + Menaquinol 8 [cytosol] + Nitrate [cytosol] → H2O [cytosol] + Menaquinone 8 [cytosol] + Nitrite [cytosol] + 2 H+ [extracellular space] | several | - | WP_090715835.1 and WP_090715838.1 and WP_090715841.1 and WP_090715842.1 | -
NADPH Quinone Reductase (Menaquinone-8) | H+ + Menaquinone 8 + Nicotinamide adenine dinucleotide phosphate - reduced → Menaquinol 8 + Nicotinamide adenine dinucleotide phosphate | cytosol | - | WP_090715781.1 | -
Nitrate reductase (Menaquinol-8) (periplasm) | 2 H+ [cytosol] + Menaquinol 8 [cytosol] + Nitrate [cytosol] → H2O [cytosol] + Menaquinone 8 [cytosol] + Nitrite [cytosol] + 2 H+ [periplasm] | several | - | WP_090715835.1 and WP_090715838.1 and WP_090715841.1 and WP_090715842.1 | -

Genes: WP_090715171.1, WP_090715175.1, WP_090715178.1, WP_090715180.1, WP_090714453.1, WP_090714457.1, WP_090714460.1, WP_090718096.1, WP_090718101.1, WP_090718104.1, WP_090715781.1, WP_090715835.1, WP_090715838.1, WP_090715841.1, WP_090715842.1, WP_090715548.1, WP_090716368.1, WP_090716417.1, WP_090715400.1